glycerol and glycerophosphodiester degradation

Organism: Listeria monocytogenes 10403S
Source: 10403s_RastCyc 1.0.2.1
This pathway was predicted computationally in this organism.

Reaction steps:
[glycerophosphodiester degradation]
1. H2O + a glycerophosphodiester => an alcohol + sn-glycerol-3-phosphate + H+ (EC 3.1.4.46; GLYCPDIESTER-RXN)
   enzyme: Glycerophosphoryl diester phosphodiesterase (EC 3.1.4.46), encoded by LMRG_00299, LMRG_00742
2. sn-glycerol-3-phosphate [in] + a ubiquinone => dihydroxyacetone phosphate [in] + an ubiquinol (EC 1.1.5.3; RXN0-5258; location: inner membrane (sensu Gram-negative Bacteria))
   enzyme: Aerobic glycerol-3-phosphate dehydrogenase (EC 1.1.5.3), encoded by LMRG_00743
[glycerol degradation I]
3. glycerol + ATP => H+ + sn-glycerol-3-phosphate + ADP (EC 2.7.1.30; GLYCEROL-KIN-RXN)
   enzyme: Glycerol kinase (EC 2.7.1.30), encoded by LMRG_01432

Genes (4): LMRG_00299, LMRG_00742, LMRG_00743, LMRG_01432

Identifier: PWY0-381
Pathway class: Glycerol Degradation
Sub-pathways: glycerophosphodiester degradation; glycerol degradation I
Linked pathways: dihydroxyacetone phosphate -> glycolysis I
Evidence: computational
